RNA processing > RNA surveillance > mRNA deadenylation-dependent decay > exoribonuclease (XRN4)
Medicago truncatula, MapMan bin assignment (PLAZA 5.0)

Identifier: 16.4.2.3
Parent bin: RNA processing > RNA surveillance > mRNA deadenylation-dependent decay

Genes assigned to this bin (1):
- Medtr7g114570
